Glycogen biosynthesis in Aurantimonas aggregata

Class: Glycan biosynthesis. Proteins placed by automatic annotation (unreviewed entries).

Member: glucose-1-phosphate adenylyltransferase (EC 2.7.7.27). Genes: glgC (GTW51_05000, A0A6L9ME75)
  alpha-D-glucose 1-phosphate + ATP + H(+) = ADP-alpha-D-glucose + diphosphate [RHEA:12120]
Member: starch synthase (EC 2.4.1.21). Genes: glgA (GTW51_05005, A0A6L9MEN5)
  [(1->4)-alpha-D-glucosyl](n) + ADP-alpha-D-glucose = [(1->4)-alpha-D-glucosyl](n+1) + ADP + H(+) [RHEA:18189]
Other members. Genes: glgB (GTW51_11505, A0A6L9MI44)
